One subsystem of EMBL GEMs Nocardia arizonensis W9405, a genome-scale metabolic model of Nocardia arizonensis W9405: 91 reactions and 66 genes.
The model file names no subsystems; reactions are grouped by the subsystem or pathway that their identifiers have in BiGG, VMH, KEGG or MetaCyc, so a group may be only a fragment of its pathway.

1. Adenosine deaminase, EC 3.5.4.4
   Adenosine + H+ + H2O → Inosine + Ammonium  (cytosol)
   Genes: WP_054815549.1 or WP_054815686.1

2. Inosine hydrolase, EC 3.2.2.8
   H2O + Inosine → Hypoxanthine + D-Ribose  (cytosol)
   Genes: WP_054812888.1

3. Hypoxanthine dehydrogenase, EC 1.17.1.4
   H2O + Hypoxanthine + NAD+ → H+ + NADH + Xanthine  (cytosol)
   Genes: WP_054815528.1 or WP_054816395.1

4. Purine-nucleoside phosphorylase (Xanthosine), EC 2.4.2.1
   Phosphate + Xanthosine ⇌ Alpha-D-Ribose 1-phosphate + Xanthine  (cytosol)
   Genes: WP_054815677.1

5. Purine-nucleoside phosphorylase (Adenosine), EC 2.4.2.1
   Adenosine + Phosphate ⇌ Adenine + Alpha-D-Ribose 1-phosphate  (cytosol)
   Genes: WP_054815677.1

6. Adenine deaminase, EC 3.5.4.2
   Adenine + H+ + H2O → Hypoxanthine + Ammonium  (cytosol)
   Genes: WP_054812618.1

7. Hypoxanthine phosphoribosyltransferase (Hypoxanthine), EC 2.4.2.8
   Hypoxanthine + 5-Phospho-alpha-D-ribose 1-diphosphate → IMP + Diphosphate  (cytosol)
   Genes: WP_054816740.1

8. Purine-nucleoside phosphorylase (Inosine), EC 2.4.2.15
   Inosine + Phosphate ⇌ Hypoxanthine + Alpha-D-Ribose 1-phosphate  (cytosol)
   Genes: WP_054815677.1

9. Purine-nucleoside phosphorylase (Deoxyinosine), EC 2.4.2.4
   Deoxyinosine + Phosphate ⇌ 2-Deoxy-D-ribose 1-phosphate + Hypoxanthine  (cytosol)
   Genes: WP_054815677.1

10. Deoxyuridine phosphorylase, EC 2.4.2.4
   Deoxyuridine + Phosphate ⇌ 2-Deoxy-D-ribose 1-phosphate + Uracil  (cytosol)

11. Purine-nucleoside phosphorylase (Deoxyadenosine), EC 2.4.2.1
   Deoxyadenosine + Phosphate ⇌ 2-Deoxy-D-ribose 1-phosphate + Adenine  (cytosol)
   Genes: WP_054815677.1

12. Purine-nucleoside phosphorylase (Deoxyguanosine), EC 2.4.2.4
   Deoxyguanosine + Phosphate ⇌ 2-Deoxy-D-ribose 1-phosphate + Guanine  (cytosol)
   Genes: WP_054815677.1

13. Thymidine phosphorylase, EC 2.4.2.4
   Phosphate + Thymidine ⇌ 2-Deoxy-D-ribose 1-phosphate + Thymine  (cytosol)
   Genes: WP_054815687.1

14. Guanine deaminase, EC 3.5.4.3
   Guanine + H+ + H2O → Ammonium + Xanthine  (cytosol)
   Genes: WP_054813157.1

15. Xanthine dehydrogenase, EC 1.17.1.4
   H2O + NAD+ + Xanthine → H+ + NADH + Urate  (cytosol)
   Genes: WP_054815528.1 or WP_054816395.1 or WP_082393282.1

16. Purine-nucleoside phosphorylase (Guanosine), EC 2.4.2.15
   Guanosine + Phosphate ⇌ Guanine + Alpha-D-Ribose 1-phosphate  (cytosol)
   Genes: WP_054815677.1

17. Adenine phosphoribosyltransferase, EC 2.4.2.8
   Adenine + 5-Phospho-alpha-D-ribose 1-diphosphate → AMP + Diphosphate  (cytosol)
   Genes: WP_054814367.1

18. Uracil phosphoribosyltransferase, EC 2.4.2.9
   5-Phospho-alpha-D-ribose 1-diphosphate + Uracil → Diphosphate + UMP  (cytosol)
   Genes: WP_054811483.1 or WP_054815679.1

19. UMP kinase, EC 2.7.4.4
   ATP + UMP ⇌ ADP + UDP  (cytosol)
   Genes: WP_054814285.1 or WP_082393260.1

20. Adenylate kinase, EC 2.7.4.3
   AMP + ATP ⇌ 2 ADP  (cytosol)
   Genes: WP_054815828.1

21. Adentylate kinase (GTP), EC 2.7.4.4
   AMP + GTP ⇌ ADP + GDP  (cytosol)
   Genes: WP_054815828.1

22. Adenylate cyclase, EC 4.6.1.1
   ATP → CAMP + Diphosphate  (cytosol)
   Genes: WP_054811623.1 or WP_054813881.1 or WP_054816239.1 or WP_054816662.1 or WP_082392707.1 or WP_082392893.1

23. 3',5'-cyclic-nucleotide phosphodiesterase, EC 3.1.4.53
   CAMP + H2O → AMP + H+  (cytosol)
   Genes: WP_054816287.1 or WP_054816414.1

24. Adenosine kinase, EC 2.7.1.74
   Adenosine + ATP → ADP + AMP + H+  (cytosol)
   Genes: WP_054813258.1

25. Ap4A synthetase, EC 2.7.7
   2 ATP + H+ → P1,P4-Bis(5'-adenosyl) tetraphosphate + Diphosphate  (cytosol)
   Genes: WP_054816721.1

26. Ap4A hydrolase, EC 3.6.1.41
   P1,P4-Bis(5'-adenosyl) tetraphosphate + H2O → 2 ADP + 2 H+  (cytosol)
   Genes: WP_054814061.1

27. ATP amine hydrolysis (spontaneous), EC 3.5.4.18
   ATP + H+ + H2O → ITP + Ammonium  (cytosol)
   Genes: none (spontaneous)

28. Adentylate kinase (ITP)
   AMP + ITP ⇌ ADP + IDP  (cytosol)
   Genes: WP_054815828.1

29. Nucleoside-triphosphatase (ITP), EC 3.6.1.5
   H2O + ITP → H+ + IDP + Phosphate  (cytosol)
   Genes: WP_054812953.1 or WP_054815083.1

30. Nucleoside triphosphate pyrophosphorylase (itp), EC 3.6.1.8
   H2O + ITP → H+ + IMP + Diphosphate  (cytosol)
   Genes: WP_054811150.1

31. Cytosine deaminase, EC 3.5.4.1
   Cytosine + H+ + H2O → Ammonium + Uracil  (cytosol)
   Genes: WP_054814227.1 or WP_054816940.1

32. Cytidine deaminase, EC 3.5.4.5
   Cytidine + H+ + H2O → Ammonium + Uridine  (cytosol)
   Genes: WP_054815688.1

33. Cytidylate kinase (CMP), EC 2.7.4.25
   ATP + CMP ⇌ ADP + CDP  (cytosol)
   Genes: WP_082393260.1

34. Nucleoside-diphosphate kinase (ATP:CDP), EC 2.7.4.6
   ATP + CDP ⇌ ADP + CTP  (cytosol)
   Genes: WP_054813531.1 or WP_054813543.1

35. Nucleoside-triphosphatase (CTP), EC 3.6.1.5
   CTP + H2O → CDP + H+ + Phosphate  (cytosol)
   Genes: WP_054812953.1 or WP_054815083.1

36. Ribonucleoside-diphosphate reductase (CDP), EC 1.17.4.1
   CDP + Reduced thioredoxin → DCDP + H2O + Oxidized thioredoxin  (cytosol)
   Genes: WP_054811196.1 or WP_054811402.1 or (WP_054814543.1 and WP_082393250.1)

37. Cytidylate kinase (dCMP), EC 2.7.4.25
   ATP + DCMP ⇌ ADP + DCDP  (cytosol)
   Genes: WP_082393260.1

38. Nucleoside-diphosphate kinase (ATP:dCDP), EC 2.7.4.6
   ATP + DCDP ⇌ ADP + DCTP  (cytosol)
   Genes: WP_054813531.1 or WP_054813543.1

39. DCTP deaminase, EC 3.5.4.13
   DCTP + H+ + H2O → DUTP + Ammonium  (cytosol)
   Genes: WP_054815499.1

40. DUTP diphosphatase, EC 3.6.1.23
   DUTP + H2O → DUMP + H+ + Diphosphate  (cytosol)
   Genes: WP_054813392.1 or WP_054814133.1

41. 5'-nucleotidase (dUMP), EC 3.1.3.89
   DUMP + H2O → Deoxyuridine + Phosphate  (cytosol)
   Genes: WP_063125210.1

42. Thymidylate synthase, EC 2.1.1.45
   DUMP + 5,10-Methylenetetrahydrofolate → 7,8-Dihydrofolate + DTMP  (cytosol)
   Genes: WP_082393486.1

43. DTMP kinase, EC 2.7.4.9
   ATP + DTMP ⇌ ADP + DTDP  (cytosol)
   Genes: WP_082393335.1

44. Nucleoside-diphosphate kinase (ATP:dTDP), EC 2.7.4.6
   ATP + DTDP ⇌ ADP + DTTP  (cytosol)
   Genes: WP_054813531.1 or WP_054813543.1

45. Nucleoside triphosphate pyrophosphorylase (dttp), EC 3.6.1.19
   DTTP + H2O → DTMP + H+ + Diphosphate  (cytosol)
   Genes: WP_054813392.1 or WP_082393514.1

46. 5'-nucleotidase (dTMP), EC 3.1.3.89
   DTMP + H2O → Phosphate + Thymidine  (cytosol)
   Genes: WP_063125210.1

47. Nucleoside-diphosphate kinase (ATP:dUDP), EC 2.7.4.6
   ATP + DUDP ⇌ ADP + DUTP  (cytosol)
   Genes: WP_054813531.1 or WP_054813543.1

48. Nucleoside triphosphate pyrophosphorylase (dctp), EC 3.6.1.65
   DCTP + H2O → DCMP + H+ + Diphosphate  (cytosol)
   Genes: WP_054813392.1 or WP_054814351.1 or WP_054814370.1 or WP_054815351.1 or WP_082393514.1

49. Nucleoside triphosphate pyrophosphorylase (ctp), EC 3.6.1.8
   CTP + H2O → CMP + H+ + Diphosphate  (cytosol)
   Genes: WP_054814351.1 or WP_054814370.1 or WP_054815351.1 or WP_082393514.1

50. Ribonucleoside triphosphate reductase  CTP, EC 1.17.4.2
   CTP + Reduced thioredoxin → DCTP + H2O + Oxidized thioredoxin  (cytosol)
   Genes: WP_054815967.1

51. Deoxyadenosine deaminase, EC 3.5.4.4
   Deoxyadenosine + H+ + H2O → Deoxyinosine + Ammonium  (cytosol)

52. Diguanylate cyclase
   2 GTP → 2 Diphosphate + Cyclic diguanosine monophosphate  (cytosol)
   Genes: WP_054811194.1 or WP_054811242.1 or WP_054811899.1 or WP_054815461.1 or WP_054816150.1 or WP_082393316.1

53. GTP diphosphohydrolase, EC 3.6.1.5
   GTP + 2 H2O → GMP + 2 H+ + 2 Phosphate  (cytosol)
   Genes: WP_054814037.1

54. Guanylate kinase (GMP:ATP), EC 2.7.4.8
   ATP + GMP ⇌ ADP + GDP  (cytosol)
   Genes: WP_054811489.1

55. GTP amine hydrolysis (spontaneous)
   GTP + H+ + H2O → Ammonium + XTP  (cytosol)
   Genes: none (spontaneous)

56. Nucleoside triphosphate pyrophosphorylase (xtp), EC 3.6.1.66
   H2O + XTP → H+ + Diphosphate + Xanthosine 5'-phosphate  (cytosol)
   Genes: WP_054811150.1

57. Guanylate cyclase, EC 4.6.1.2
   GTP → 3',5'-Cyclic GMP + Diphosphate  (cytosol)
   Genes: WP_054813881.1

58. 3',5'-cyclic-nucleotide phosphodiesterase, EC 3.1.4.35
   3',5'-Cyclic GMP + H2O → GMP + H+  (cytosol)
   Genes: WP_054816414.1

59. Linear diguanylate phosphodiesterase
   H2O + 5-Phosphoguanylyl(3->5)guanosine → 2 GMP + H+  (cytosol)

60. Nucleoside-diphosphate kinase (ATP:GDP), EC 2.7.4.6
   ATP + GDP ⇌ ADP + GTP  (cytosol)
   Genes: WP_054813531.1 or WP_054813543.1

61. Nucleoside-diphosphate kinase (ATP:UDP), EC 2.7.4.6
   ATP + UDP ⇌ ADP + UTP  (cytosol)
   Genes: WP_054813531.1 or WP_054813543.1

62. Nucleoside triphosphate pyrophosphorylase (utp), EC 3.6.1.8
   H2O + UTP → H+ + Diphosphate + UMP  (cytosol)
   Genes: WP_082393514.1

63. Ribonucleoside triphosphate reductase  UTP, EC 1.17.4.2
   Reduced thioredoxin + UTP → DUTP + H2O + Oxidized thioredoxin  (cytosol)
   Genes: WP_054815967.1

64. Ribonucleoside-triphosphate reductase (UTP) (flavodoxin)
   UTP + Flavodoxin (reduced) - obsolete → DUTP + H2O + Flavodoxin (oxidized) - obsolete  (cytosol)

65. Nicotinate-nucleotide adenylyltransferase, EC 2.7.7.18
   ATP + H+ + Nicotinate D-ribonucleotide ⇌ Deamino-NAD+ + Diphosphate  (cytosol)
   Genes: WP_082393053.1

66. 5'-nucleotidase (XMP), EC 3.1.3.5
   H2O + Xanthosine 5'-phosphate → Phosphate + Xanthosine  (periplasm)
   Genes: WP_054813978.1

67. 5'-nucleotidase (IMP), EC 3.1.3.5
   H2O + IMP → Inosine + Phosphate  (periplasm)
   Genes: WP_054813978.1

68. 5'-nucleotidase (UMP), EC 3.1.3.5
   H2O + UMP → Phosphate + Uridine  (periplasm)
   Genes: WP_054813978.1

69. 5'-nucleotidase (dCMP), EC 3.1.3.89
   DCMP + H2O → Deoxycytidine + Phosphate  (periplasm)
   Genes: WP_054813978.1

70. 5'-nucleotidase (CMP), EC 3.1.3.91
   CMP + H2O → Cytidine + Phosphate  (periplasm)
   Genes: WP_054813978.1

71. 5'-nucleotidase (dTMP), EC 3.1.3.89
   DTMP + H2O → Phosphate + Thymidine  (periplasm)
   Genes: WP_054813978.1

72. 5'-nucleotidase (dAMP), EC 3.1.3.89
   DAMP + H2O → Deoxyadenosine + Phosphate  (periplasm)
   Genes: WP_054813978.1

73. 5'-nucleotidase (AMP), EC 3.1.3.5
   AMP + H2O → Adenosine + Phosphate  (periplasm)
   Genes: WP_054813978.1

74. 5'-nucleotidase (dGMP), EC 3.1.3.89
   DGMP + H2O → Deoxyguanosine + Phosphate  (periplasm)
   Genes: WP_054813978.1

75. 5'-nucleotidase (GMP), EC 3.1.3.5
   GMP + H2O → Guanosine + Phosphate  (periplasm)
   Genes: WP_054813978.1

76. Nucleoside-triphosphatase (GTP), EC 3.6.5.6
   GTP + H2O → GDP + H+ + Phosphate  (cytosol)
   Genes: WP_054812953.1 or WP_054815083.1

77. Nucleoside triphosphate pyrophosphorylase (gtp), EC 3.6.1.8
   GTP + H2O → GMP + H+ + Diphosphate  (cytosol)
   Genes: WP_054814093.1 or WP_054816641.1 or WP_082393514.1

78. Nucleoside triphosphate pyrophosphorylase (atp), EC 3.6.1.8
   ATP + H2O → AMP + H+ + Diphosphate  (cytosol)
   Genes: WP_082393514.1

79. Nucleoside triphosphate tripolyhydrolase
   GTP + H2O → Guanosine + Inorganic triphosphate  (cytosol)
   Genes: WP_054813443.1

80. Ribonucleoside-diphosphate reductase (ADP), EC 1.17.4.1
   ADP + Reduced thioredoxin → DADP + H2O + Oxidized thioredoxin  (cytosol)
   Genes: WP_054811196.1 or WP_054811402.1

81. Deoxyadenylate kinase, EC 2.7.4.3
   ATP + DAMP ⇌ ADP + DADP  (cytosol)
   Genes: WP_054815220.1

82. Nucleoside-diphosphate kinase (ATP:dADP), EC 2.7.4.6
   ATP + DADP ⇌ ADP + DATP  (cytosol)
   Genes: WP_054813531.1 or WP_054813543.1

83. Nucleoside triphosphate pyrophosphorylase (datp), EC 3.6.1.19
   DATP + H2O → DAMP + H+ + Diphosphate  (cytosol)
   Genes: WP_054811573.1 or WP_054813392.1 or WP_082393514.1

84. Ribonucleoside-diphosphate reductase (GDP), EC 1.17.4.1
   GDP + Reduced thioredoxin → DGDP + H2O + Oxidized thioredoxin  (cytosol)
   Genes: WP_054811196.1 or WP_054811402.1 or (WP_054814543.1 and WP_082393250.1)

85. Deoxyguanylate kinase (dGMP:ATP), EC 2.7.4.8
   ATP + DGMP ⇌ ADP + DGDP  (cytosol)
   Genes: WP_054811489.1

86. Nucleoside-diphosphate kinase (ATP:dGDP), EC 2.7.4.6
   ATP + DGDP ⇌ ADP + DGTP  (cytosol)
   Genes: WP_054813531.1 or WP_054813543.1

87. Nucleoside triphosphate pyrophosphorylase (dgtp), EC 3.6.1.19
   DGTP + H2O → DGMP + H+ + Diphosphate  (cytosol)
   Genes: WP_054814093.1 or WP_054816641.1 or WP_082393514.1

88. Nucleoside triphosphate tripolyhydrolase, EC 3.1.5.1
   DGTP + H2O → Deoxyguanosine + Inorganic triphosphate  (cytosol)
   Genes: WP_054813443.1

89. Ribonucleoside-diphosphate reductase (UDP), EC 1.17.4.1
   Reduced thioredoxin + UDP → DUDP + H2O + Oxidized thioredoxin  (cytosol)
   Genes: WP_054811196.1 or WP_054811402.1

90. Ribonucleoside triphosphate reductase  ATP, EC 1.17.4.2
   ATP + Reduced thioredoxin → DATP + H2O + Oxidized thioredoxin  (cytosol)
   Genes: WP_054815967.1

91. Ribonucleoside triphosphate reductase  GTP, EC 1.17.4.2
   GTP + Reduced thioredoxin → DGTP + H2O + Oxidized thioredoxin  (cytosol)
   Genes: WP_054815967.1

Subsystem: Nucleotide Salvage Pathway